Pathway: Naphthalene degradation - Aurantimicrobium sp. MWH-Uga1
KEGG pathway auw00626
Organism: Aurantimicrobium sp. MWH-Uga1 (Prokaryotes > Bacteria > Actinomycetota > Aurantimicrobium)
The steps and any description are KEGG's general ones. This genome's genes are matched to them by orthology.
Class: Metabolism > Xenobiotics biodegradation and metabolism

Reactions:
* 1-Hydroxymethylnaphthalene => 1-Naphthaldehyde. 1-Hydroxymethylnaphthalene + NAD+ <=> 1-Naphthaldehyde + NADH + H+ (R06917, EC 1.1.1.1). Catalysed by alcohol dehydrogenase, propanol-preferring: adhT (AURUGA1_00489), adh (AURUGA1_01420).
* (2-Naphthyl)methanol => 2-Naphthaldehyde. (2-Naphthyl)methanol + NAD+ <=> 2-Naphthaldehyde + NADH + H+ (R06927, EC 1.1.1.1). Catalysed by alcohol dehydrogenase, propanol-preferring: adhT, adh.
